Response to salinity

Organism: Oryza glaberrima
Source: Plant Reactome R-OGL-9638808

Inferred computationally, by protein orthology, from the curated rice pathway; names of forms and residue numbers follow that pathway's proteins.

Parent pathway: Responses to stimuli: abiotic stimuli and stresses
Contains the pathways:
- Abscisic acid (ABA) mediated signaling
- TF network involved in salinity response

Genes (sub-pathways included) (38): LOC127754255, LOC127754639, LOC127756478, LOC127758759, LOC127760770, LOC127761051, LOC127764755, LOC127765089, LOC127765211, LOC127765368, LOC127765658, LOC127767449, LOC127767540, LOC127767985, LOC127768280, LOC127769138, LOC127769440, LOC127771190, LOC127772301, LOC127773977, LOC127773995, LOC127774281, LOC127777108, LOC127778415, LOC127783253, LOC127784098, ORGLA01G0037700, ORGLA01G0209800, ORGLA01G0304700, ORGLA03G0322600, ORGLA04G0010600, ORGLA04G0111500, ORGLA05G0145800, ORGLA05G0157200, ORGLA08G0220100, ORGLA10G0138000, ORGLA12G0011400, ORGLA12G0148100